A KEGG organism pathway
Organism: Brevibacillus aydinogluensis (Prokaryotes > Bacteria > Bacilli > Brevibacillus)
Genes are placed on KEGG's reference pathway by orthology. The organism may not use every step.
Only part of this genome's gene assignments is listed here.

[Interactions and regulation (reference wiring, genes placed by orthology)]
* BSPP4475_16770 [MMAB] activates Cob(II)alamin by binding.
* Cobamide coenzyme binds meaB.

[Genes]
* metH (BSPP4475_12375): methionine synthase [K00548; EC 2.1.1.13]
* BSPP4475_16770: Corrinoid adenosyltransferase [K00798; EC 2.5.1.17]
* meaB (BSPP4475_00935): GTPase [K07588; EC 3.6.5.-]

This pathway is Cobalamin transport and metabolism - Brevibacillus aydinogluensis.
KEGG pathway bayd04980
Class: Organismal Systems > Digestive system
